Glycolysis / Gluconeogenesis - Leucobacter coleopterorum
KEGG pathway leb00010
Organism: Leucobacter coleopterorum (Prokaryotes > Bacteria > Actinomycetota > Leucobacter)
Projected from a reference pathway through KEGG orthologs, so not all of it need apply to this organism.
Only part of this genome's gene assignments is listed here.
Class: Metabolism > Carbohydrate metabolism

Glycolysis is the process of converting glucose into pyruvate and generating small amounts of ATP (energy) and NADH (reducing power). It is a central pathway that produces important precursor metabolites: six-carbon compounds of glucose-6P and fructose-6P and three-carbon compounds of glycerone-P, glyceraldehyde-3P, glycerate-3P, phosphoenolpyruvate, and pyruvate. Acetyl-CoA, another important precursor metabolite, is produced by oxidative decarboxylation of pyruvate. When the enzyme genes of this pathway are examined in completely sequenced genomes, the reaction steps of three-carbon compounds from glycerone-P to pyruvate form a conserved core module, which is found in almost all organisms and which sometimes contains operon structures in bacterial genomes. Gluconeogenesis is a synthesis pathway of glucose from noncarbohydrate precursors. It is essentially a reversal of glycolysis with minor variations of alternative paths.

Glycolysis, core module involving three-carbon compounds (module M00002, complete in this genome):
Step 1: Glycerone phosphate <=> D-Glyceraldehyde 3-phosphate. Reaction R01015.
Step 2: D-Glyceraldehyde 3-phosphate <=> 3-Phospho-D-glyceroyl phosphate. D-Glyceraldehyde 3-phosphate + Orthophosphate + NAD+ <=> 3-Phospho-D-glyceroyl phosphate + NADH + H+ (R01061, EC 1.2.1.12). Catalysed by glyceraldehyde 3-phosphate dehydrogenase (phosphorylating): gap (G7066_09990).
Step 3: 3-Phospho-D-glyceroyl phosphate <=> 3-Phospho-D-glycerate. Reaction R01512.
Step 4: 3-Phospho-D-glycerate <=> 2-Phospho-D-glycerate. 2-Phospho-D-glycerate <=> 3-Phospho-D-glycerate (R01518, EC 5.4.2.11). Catalysed by 2,3-bisphosphoglycerate-dependent phosphoglycerate mutase: G7066_12610.
Step 5: 2-Phospho-D-glycerate <=> Phosphoenolpyruvate. 2-Phospho-D-glycerate <=> Phosphoenolpyruvate + H2O (R00658, EC 4.2.1.11). Catalysed by enolase 1/2/3: eno (G7066_10365).
Step 6: Phosphoenolpyruvate => Pyruvate. ATP + Pyruvate <=> ADP + Phosphoenolpyruvate (R00200, EC 2.7.1.40). Catalysed by pyruvate kinase: pyk (G7066_06325).

Glycolysis (Embden-Meyerhof pathway), glucose => pyruvate (module M00001, partly present):
Step 1: alpha-D-Glucose => alpha-D-Glucose 6-phosphate. Reaction R01786 or R02189 or R09085.
Step 2: alpha-D-Glucose 6-phosphate <=> D-Fructose 6-phosphate. Reaction R13199.
Step 3: D-Fructose 6-phosphate => D-Fructose 1,6-bisphosphate. ATP + D-Fructose 6-phosphate <=> ADP + D-Fructose 1,6-bisphosphate (R00756, EC 2.7.1.11). Catalysed by ATP-dependent phosphofructokinase / diphosphate-dependent phosphofructokinase: G7066_03880.
Step 4: D-Fructose 1,6-bisphosphate <=> Glycerone phosphate + D-Glyceraldehyde 3-phosphate (R01068, EC 4.1.2.13). Catalysed by fructose-bisphosphate aldolase, class II: fbaA (G7066_12090).
Step 5: Glycerone phosphate <=> D-Glyceraldehyde 3-phosphate. Reaction R01015.
Step 6: D-Glyceraldehyde 3-phosphate <=> 3-Phospho-D-glyceroyl phosphate. Reaction R01061 (gap), as in step 2 of module M00002.
Step 7: 3-Phospho-D-glyceroyl phosphate <=> 3-Phospho-D-glycerate. Reaction R01512.
Step 8: 3-Phospho-D-glycerate <=> 2-Phospho-D-glycerate. Reaction R01518 (G7066_12610), as in step 4 of module M00002.
Step 9: 2-Phospho-D-glycerate <=> Phosphoenolpyruvate. Reaction R00658 (eno), as in step 5 of module M00002.
Step 10: Phosphoenolpyruvate => Pyruvate. Reaction R00200 (pyk), as in step 6 of module M00002.

Further reactions:
D-Fructose 1,6-bisphosphate => D-Fructose 6-phosphate. D-Fructose 1,6-bisphosphate + H2O <=> D-Fructose 6-phosphate + Orthophosphate (R00762, EC 3.1.3.11). Catalysed by fructose-1,6-bisphosphatase II: glpX (G7066_12085).
[Dihydrolipoyllysine-residue acetyltransferase] S-acetyldihydrolipoyllysine <=> Acetyl-CoA + Enzyme N6-(dihydrolipoyl)lysine. Acetyl-CoA + Enzyme N6-(dihydrolipoyl)lysine <=> CoA + [Dihydrolipoyllysine-residue acetyltransferase] S-acetyldihydrolipoyllysine (R02569, EC 2.3.1.12). Catalysed by pyruvate dehydrogenase E2 component (dihydrolipoyllysine-residue acetyltransferase): sucB (G7066_07390).
Enzyme N6-(dihydrolipoyl)lysine <=> Enzyme N6-(lipoyl)lysine. Enzyme N6-(dihydrolipoyl)lysine + NAD+ <=> Enzyme N6-(lipoyl)lysine + NADH + H+ (R07618, EC 1.8.1.4). Catalysed by dihydrolipoyl dehydrogenase: lpdA (G7066_07385).
D-Fructose 6-phosphate <=> D-Fructose 1,6-bisphosphate. Diphosphate + D-Fructose 6-phosphate <=> Orthophosphate + D-Fructose 1,6-bisphosphate (R00764, EC 2.7.1.90). Catalysed by ATP-dependent phosphofructokinase / diphosphate-dependent phosphofructokinase: G7066_03880.
Acetate => Acetyl-CoA. ATP + Acetate + CoA <=> AMP + Diphosphate + Acetyl-CoA (R00235, EC 6.2.1.1). Catalysed by acetyl-CoA synthetase: acs (G7066_03530).
Ethanol <=> Acetaldehyde. Ethanol + NAD+ <=> Acetaldehyde + NADH + H+ (R00754, EC 1.1.1.1). Catalysed by S-(hydroxymethyl)glutathione dehydrogenase / alcohol dehydrogenase: G7066_07535; alcohol dehydrogenase, propanol-preferring: adhP (G7066_05855).

Modules complete in this genome:
Glycolysis, core module involving three-carbon compounds (M00002)
